L-histidine degradation into L-glutamate in Phainopepla nitens

Class: Amino-acid degradation. Proteins placed by automatic annotation (unreviewed entries).

Sub-pathway: N-formimidoyl-L-glutamate from L-histidine
Step 3 of 3: imidazolonepropionase (EC 3.5.2.7). Genes: Amdhd1 (PHANIT_R09324, A0A7L1TIS1)
  4-imidazolone-5-propanoate + H2O = N-formimidoyl-L-glutamate [RHEA:23660]

Not placed at a step:
Other members. Genes: Ftcd (PHANIT_R01372, A0A7L1U247)
